Organism: Chenopodium quinoa
Source: MapMan bin assignment (MapMan store resource 546)

Genes assigned to this bin (33):
aur62001249-ra, aur62001251-ra, aur62003926-ra, aur62005521-ra, aur62010184-ra, aur62010266-ra, aur62010432-ra, aur62013186-ra, aur62013247-ra, aur62014447-ra, aur62016790-ra, aur62022079-ra, aur62022081-ra, aur62024218-ra, aur62025251-ra, aur62027679-ra, aur62028933-ra, aur62031184-ra, aur62031185-ra, aur62031186-ra, aur62031188-ra, aur62031193-ra, aur62031209-ra, aur62033210-ra, aur62034543-ra,
aur62035166-ra, aur62038240-ra, aur62040312-ra, aur62042952-ra, aur62043329-ra, aur62043330-ra, aur62043333-ra, aur62044368-ra

MapMan bin: Protein homeostasis > proteolysis > cysteine-type peptidase activities > C1-class protease (Papain)
Identifier: 19.4.1.1
Parent bin: Protein homeostasis > proteolysis > cysteine-type peptidase activities
